L-lysine biosynthesis via AAA pathway in Lophiostoma macrostomum CBS 122681

Class: Amino-acid biosynthesis. Proteins placed by automatic annotation (unreviewed entries).

Sub-pathway: L-alpha-aminoadipate from 2-oxoglutarate
Step 1 of 5: homocitrate synthase (EC 2.3.3.14). Genes: K491DRAFT_696450 (A0A6A6SUN1)
  acetyl-CoA + 2-oxoglutarate + H2O = (2R)-homocitrate + CoA + H(+) [RHEA:12929]
Step 3 of 5: homoaconitate hydratase (EC 4.2.1.36). Genes: K491DRAFT_783971 (A0A6A6SPQ5)
  (2R,3S)-homoisocitrate = cis-homoaconitate + H2O [RHEA:15485]

Sub-pathway: L-lysine from L-alpha-aminoadipate (fungal route)
Step 1 of 3: L-aminoadipate-semialdehyde dehydrogenase (EC 1.2.1.31); L-2-aminoadipate reductase (EC 1.2.1.95). Genes: K491DRAFT_692841 (A0A6A6T8F2)
  (S)-2-amino-6-oxohexanoate + NADP(+) + H2O = L-2-aminoadipate + NADPH + 2 H(+) [RHEA:12304]
  (S)-2-amino-6-oxohexanoate + NAD(+) + H2O = L-2-aminoadipate + NADH + 2 H(+) [RHEA:12308]
  (S)-2-amino-6-oxohexanoate + AMP + diphosphate + NADP(+) = L-2-aminoadipate + NADPH + ATP + H(+) [RHEA:46936]
Step 3 of 3: saccharopine dehydrogenase (NAD(+), L-lysine-forming) (EC 1.5.1.7). Genes: K491DRAFT_593499 (A0A6A6TEC9)
  L-saccharopine + NAD(+) + H2O = L-lysine + 2-oxoglutarate + NADH + H(+) [RHEA:12440]
